Type IV secretion system in Solibacillus silvestris StLB046

Genome GCF_000271325.1 (Bacilli); 1 of 18 orthologous groups present.

- TraF, Type IV secretion/DNA transfer system protease TraF (COG4959): SSIL_RS18650 (WP_014824885.1, 358 aa)
Not found in this genome: VirB1 (COG6031), VirB2 (COG3838), VirB3 (COG3702), VirB4 (COG3451), VirB5 (COG6032), VirB6 (COG3704), VirB7 (COG6033), VirB8 (COG3736), VirB9 (COG3504), VirB10 (COG2948), VirB11 (COG0630), VirD2 (COG3843), VirD4 (COG3505), VirJ (COG3946), TrbD (COG5268), TrbF (COG3701), TrbL (COG3846)
